# Cell cycle organisation > mitosis and meiosis > chromatin condensation

Organism: Calamus simplicifolius
Source: MapMan bin assignment (PLAZA 5.0)

Cell cycle organisation > mitosis and meiosis > chromatin condensation > condensin I/II complex (4):
CALSI_Maker00048965, CALSI_Maker00049039, CALSI_Maker00020188, CALSI_Maker00042999

Cell cycle organisation > mitosis and meiosis > chromatin condensation > condensin I complex (4):
CALSI_Maker00021083, CALSI_Maker00038988, CALSI_Maker00044698, CALSI_Maker00044737

Cell cycle organisation > mitosis and meiosis > chromatin condensation > condensin II complex (3):
CALSI_Maker00048753, CALSI_Maker00046131, CALSI_Maker00020058

Identifier: 13.3.1
Parent bin: Cell cycle organisation > mitosis and meiosis
Child terms with annotated genes: Cell cycle organisation > mitosis and meiosis > chromatin condensation > condensin I/II complex (4); Cell cycle organisation > mitosis and meiosis > chromatin condensation > condensin I complex (4); Cell cycle organisation > mitosis and meiosis > chromatin condensation > condensin II complex (3)
